Citrulline-nitric oxide cycle

Organism: Phoenix dactylifera
Source: Plant Reactome R-PDA-5633340; GO: nitric oxide biosynthetic process (GO:0006809)

Inferred computationally, by protein orthology, from the curated rice pathway; names of forms and residue numbers follow that pathway's proteins.

Parent pathway: Amino acid metabolism

Steps, following the curated links (steps without a link are placed after those that make their inputs):

Step 1: L-arginine+NADPH+H++oxygen->L-citrulline+nitric oxide+NADP++H2O
L-Arg + NADPH + H+ + O2 → L-Cit + NO + NADP+ + H2O
Location: plastid stroma
Catalysed by: Homologues of nitric-oxide synthase (LOC_Os02g01440), nitric-oxide synthase activity (EC 1.14.13.39)
Where:
  L-Arg = L-argininium(1+)
  L-Cit = L-citrulline zwitterion
  NO = nitric oxide
  Homologues of nitric-oxide synthase (LOC_Os02g01440) = any of PDK_30s65509256g001, PDK_30s735571g001

Step 2: Conversion of L-citrulline to L-argininosuccinate
L-Asp + L-Cit + ATP → N-(L-Arginino)succinate + PPi + adenosine 5'-monophosphate
Location: plastid stroma
Catalysed by: Homologues of argininosuccinate synthase, argininosuccinate synthase activity (EC 6.3.4.5)
Where:
  L-Asp = L-aspartate(1-)
  N-(L-Arginino)succinate = (N(omega)-L-arginino)succinate(1-)
  Homologues of argininosuccinate synthase = any of PDK_30s867271g006, PDK_30s746701g006
Follows, from another pathway: Conversion of L-Ornithine to L-citrulline (in Arginine biosynthesis)
Next: step 3

Step 3: Synthesis of Arginine from L-argininosuccinate
N-(L-Arginino)succinate → L-Arg + FUMA
Location: plastid stroma
Catalysed by: PDK_30s886402g006, argininosuccinate lyase activity (EC 4.3.2.1)
Where:
  FUMA = fumarate(1-)
Leads on, in another pathway, to: arginase (in Citrulline biosynthesis); Conversion of arginine to ornithine (in Arginine degradation)

Participating genes (5): PDK_30s65509256g001, PDK_30s735571g001, PDK_30s746701g006, PDK_30s867271g006, PDK_30s886402g006